Organism: Claviceps africana. Proteins placed by automatic annotation (unreviewed entries).

Sub-pathway: L-tryptophan from chorismate
Step 4 of 5: indole-3-glycerol-phosphate synthase (EC 4.1.1.48); phosphoribosylanthranilate isomerase (EC 5.3.1.24); anthranilate synthase (EC 4.1.3.27). Genes: TRP1 (E4U42_004420, A0A8K0NI79)
  1-(2-carboxyphenylamino)-1-deoxy-D-ribulose 5-phosphate + H(+) = (1S,2R)-1-C-(indol-3-yl)glycerol 3-phosphate + CO2 + H2O [RHEA:23476]
  N-(5-phospho-beta-D-ribosyl)anthranilate = 1-(2-carboxyphenylamino)-1-deoxy-D-ribulose 5-phosphate [RHEA:21540]
  chorismate + L-glutamine = anthranilate + pyruvate + L-glutamate + H(+) [RHEA:21732]
Step 5 of 5: tryptophan synthase (EC 4.2.1.20). Genes: TRP3 (E4U42_002139, A0A8K0JEM5)
  (1S,2R)-1-C-(indol-3-yl)glycerol 3-phosphate + L-serine = D-glyceraldehyde 3-phosphate + L-tryptophan + H2O [RHEA:10532]

Not placed at a step:
Other members. Genes: E4U42_001727 (A0A8K0NH79)

Pathway: L-tryptophan biosynthesis (amino-acid biosynthesis) in Claviceps africana.
